MapMan bin: Solute transport > carrier-mediated transport > MOP superfamily > MATE family > metabolite transporter (EDS5)
Species: Eucalyptus grandis
Database: MapMan bin assignment (PLAZA 5.0)
Identifier: 24.2.4.1.2
Parent bin: Solute transport > carrier-mediated transport > MOP superfamily > MATE family

Genes assigned to this bin (5):
Eucgr.L03585 LOC104453371 Eucgr.L03433 LOC104418873 Eucgr.I01314
